L-methionine biosynthesis via de novo pathway in Affinirhizobium straminoryzae

Class: Amino-acid biosynthesis. Proteins placed by automatic annotation (unreviewed entries).

Sub-pathway: L-homocysteine from O-succinyl-L-homoserine
Step 1 of 1. Genes: metZ (FNA46_20525, A0A549T093)
  O-succinyl-L-homoserine + hydrogen sulfide = L-homocysteine + succinate [RHEA:27826]

Sub-pathway: L-homoserine from L-aspartate
Step 1 of 3: aspartate kinase (EC 2.7.2.4). Genes: FNA46_19325 (A0A549T1U9)
  L-aspartate + ATP = 4-phospho-L-aspartate + ADP [RHEA:23776]
Step 2 of 3: aspartate-semialdehyde dehydrogenase (EC 1.2.1.11). Genes: asd (FNA46_22920, A0A549SVA5)
  L-aspartate 4-semialdehyde + phosphate + NADP(+) = 4-phospho-L-aspartate + NADPH + H(+) [RHEA:24284]

Sub-pathway: L-methionine from L-homocysteine (MetH route)
Step 1 of 1: methionine synthase (EC 2.1.1.13). Genes: metH (FNA46_23630, A0A549SRL6)
  (6S)-5-methyl-5,6,7,8-tetrahydrofolate + L-homocysteine = (6S)-5,6,7,8-tetrahydrofolate + L-methionine [RHEA:11172]

Sub-pathway: O-acetyl-L-homoserine from L-homoserine
Step 1 of 1: homoserine O-acetyltransferase (EC 2.3.1.31). Genes: metAA (FNA46_16340, A0A549T555)
  L-homoserine + acetyl-CoA = O-acetyl-L-homoserine + CoA [RHEA:13701]

Not placed at a step:
Other members. Genes: FNA46_03975 (A0A549TG25)
